Triacylglycerol biosynthesis in Rhodomicrobium vannielii ATCC 17100

Class: Glycerolipid metabolism. Proteins placed by automatic annotation (unreviewed entries).

Member: diacylglycerol O-acyltransferase (EC 2.3.1.20). Genes: Rvan_0485 (E3HYM6)
  an acyl-CoA + a 1,2-diacyl-sn-glycerol = a triacyl-sn-glycerol + CoA [RHEA:10868]
